2-deoxy-D-ribose 1-phosphate degradation in Mycolicibacterium duvalii

Class: Carbohydrate degradation. Proteins placed by automatic annotation (unreviewed entries).

Sub-pathway: D-glyceraldehyde 3-phosphate and acetaldehyde from 2-deoxy-alpha-D-ribose 1-phosphate
Step 2 of 2: deoxyribose-phosphate aldolase (EC 4.1.2.4). Genes: deoC (MDUV_37520, A0A7I7K655)
  2-deoxy-D-ribose 5-phosphate = D-glyceraldehyde 3-phosphate + acetaldehyde [RHEA:12821]
